Pyridoxal 5'-phosphate salvage in Mycobacterium basiliense

Class: Cofactor metabolism. Proteins placed by automatic annotation (unreviewed entries).

Sub-pathway: pyridoxal 5'-phosphate from pyridoxine 5'-phosphate
Step 1 of 1: pyridoxal 5'-phosphate synthase (EC 1.4.3.5). Genes: pdxH (MB901379_04049, A0A3S4BKV9)
  pyridoxine 5'-phosphate + O2 = pyridoxal 5'-phosphate + H2O2 [RHEA:15149]
  pyridoxamine 5'-phosphate + O2 + H2O = pyridoxal 5'-phosphate + H2O2 + NH4(+) [RHEA:15817]
